MapMan bin: Cell cycle organisation > cytokinesis > phragmoplast microtubule organization > phragmoplast integrity regulator (Kinesin-12)
Species: Elaeis guineensis
Database: MapMan bin assignment (PLAZA 5.0)
Identifier: 13.4.3.7
Parent bin: Cell cycle organisation > cytokinesis > phragmoplast microtubule organization

Genes assigned to this bin (2):
- p5.00_sc00170_p0039
- p5.00_sc00665_p0002
